One subsystem of AGORA2 Mycobacterium tuberculosis variant pinnipedii MP2, a genome-scale metabolic model of Mycobacterium tuberculosis variant pinnipedii MP2, version 2.01: 12 reactions and 18 genes.
Reactions are grouped by the subsystem they have in other AGORA2 strains.

1. ATP phosphoribosyltransferase, EC 2.4.2.17
   ATP + 5-Phospho-alpha-D-ribose 1-diphosphate -> Diphosphate + 1-(5-Phosphoribosyl)-ATP  (cytoplasm)
   Genes: Mycobacterium_tuberculosis_variant_pinnipedii_MP2__.RAST.CDS.2775
   MetaNetX MNXR68424

2. phosphoribosyl-ATP pyrophosphatase, EC 3.6.1.31
   H2O + 1-(5-Phosphoribosyl)-ATP -> H+ + Diphosphate + 1-(5-Phosphoribosyl)-AMP  (cytoplasm)
   Genes: Mycobacterium_tuberculosis_variant_pinnipedii_MP2__.RAST.CDS.1724 and Mycobacterium_tuberculosis_variant_pinnipedii_MP2__.RAST.CDS.2776
   MetaNetX MNXR4426

3. phosphoribosyl-AMP cyclohydrolase, EC 3.5.4.19
   H2O + 1-(5-Phosphoribosyl)-AMP -> 1-(5-Phosphoribosyl)-5-[(5-phosphoribosylamino)methylideneamino]imidazole-4-carboxamide  (cytoplasm)
   Genes: Mycobacterium_tuberculosis_variant_pinnipedii_MP2__.RAST.CDS.2776 and Mycobacterium_tuberculosis_variant_pinnipedii_MP2__.RAST.CDS.1724
   MetaNetX MNXR4424

4. 1-(5-phosphoribosyl)-5-[(5-phosphoribosylamino)methylideneamino)imidazole-4-carboxamide isomerase, EC 5.3.1.16
   1-(5-Phosphoribosyl)-5-[(5-phosphoribosylamino)methylideneamino]imidazole-4-carboxamide <-> 5-[(5-phospho-1-deoxyribulos-1-ylamino)methylideneamino]-1-(5-phosphoribosyl)imidazole-4-carboxamide  (cytoplasm)
   Genes: Mycobacterium_tuberculosis_variant_pinnipedii_MP2__.RAST.CDS.1721
   MetaNetX MNXR4439

5. Imidazole-glycerol-3-phosphate synthase, EC 2.4.2.-
   L-glutamine + 5-[(5-phospho-1-deoxyribulos-1-ylamino)methylideneamino]-1-(5-phosphoribosyl)imidazole-4-carboxamide -> 5-Amino-1-(5-Phospho-D-ribosyl)imidazole-4-carboxamide + D-erythro-1-(Imidazol-4-yl)glycerol 3-phosphate + L-glutamate + H+  (cytoplasm)
   Genes: Mycobacterium_tuberculosis_variant_pinnipedii_MP2__.RAST.CDS.1720 and Mycobacterium_tuberculosis_variant_pinnipedii_MP2__.RAST.CDS.1723
   MetaNetX MNXR31741

6. imidazoleglycerol-phosphate dehydratase, EC 4.2.1.19
   D-erythro-1-(Imidazol-4-yl)glycerol 3-phosphate -> H2O + 3-(Imidazol-4-yl)-2-oxopropyl phosphate  (cytoplasm)
   Genes: Mycobacterium_tuberculosis_variant_pinnipedii_MP2__.RAST.CDS.1719
   MetaNetX MNXR3090

7. Histidinol-phosphate aminotransferase (EC 2.6.1.9)
   2-Oxoglutarate + L-Histidinol phosphate <-> L-glutamate + 3-(Imidazol-4-yl)-2-oxopropyl phosphate  (cytoplasm)
   Genes: Mycobacterium_tuberculosis_variant_pinnipedii_MP2__.RAST.CDS.1718 and Mycobacterium_tuberculosis_variant_pinnipedii_MP2__.RAST.CDS.3718
   MetaNetX MNXR31722

8. histidinol-phosphatase, EC 3.1.3.15
   H2O + L-Histidinol phosphate -> L-Histidinol + phosphate  (cytoplasm)
   Genes: Mycobacterium_tuberculosis_variant_pinnipedii_MP2__.RAST.CDS.2082 or Mycobacterium_tuberculosis_variant_pinnipedii_MP2__.RAST.CDS.1722
   MetaNetX MNXR2969

9. L-histidinol:NAD+ oxidoreductase
   L-Histidinol + NAD+ <-> H+ + L-Histidinal + NADH  (cytoplasm)
   Genes: Mycobacterium_tuberculosis_variant_pinnipedii_MP2__.RAST.CDS.1717
   MetaNetX MNXR58251

10. L-histidinal:NAD+ oxidoreductase
   H2O + L-Histidinal + NAD+ -> 2 H+ + L-histidine + NADH  (cytoplasm)
   Genes: Mycobacterium_tuberculosis_variant_pinnipedii_MP2__.RAST.CDS.1717
   MetaNetX MNXR59227

11. Imidazole Acetaldeyde Dehydrogenase, EC 1.2.1.3
   H2O + imidazole-4-acetaldehyde + NAD+ -> 2 H+ + imidazol-4-ylacetate + NADH  (cytoplasm)
   Genes: Mycobacterium_tuberculosis_variant_pinnipedii_MP2__.RAST.CDS.89 or Mycobacterium_tuberculosis_variant_pinnipedii_MP2__.RAST.CDS.2952 or Mycobacterium_tuberculosis_variant_pinnipedii_MP2__.RAST.CDS.2870 or Mycobacterium_tuberculosis_variant_pinnipedii_MP2__.RAST.CDS.1867 or Mycobacterium_tuberculosis_variant_pinnipedii_MP2__.RAST.CDS.1929
   Rhea 31062; KEGG R04065; MetaNetX MNXR95745

12. iad[c] amidohydrolase, EC 3.5.1.4
   H2O + Indole-3-acetamide -> indole-3-acetate + Ammonium  (cytoplasm)
   Genes: Mycobacterium_tuberculosis_variant_pinnipedii_MP2__.RAST.CDS.113
   MetaNetX MNXR81679

Subsystem: Histidine metabolism